A KEGG organism pathway
Organism: Mesoplasma florum W37 (Prokaryotes > Bacteria > Mycoplasmatota > Mesoplasma)
Genes are placed on KEGG's reference pathway by orthology. The organism may not use every step.

Genes:
mflW37_2510: Uracil-DNA glycosylase, family 1 [K03648; EC 3.2.2.27]
mflW37_6280: Formamidopyrimidine-DNA glycosylase [K10563; EC 3.2.2.23, 4.2.99.18]
mflW37_2850: DNA-3-methyladenine glycosylase [K01246; EC 3.2.2.20]
mflW37_3520: Endonuclease IV [K01151; EC 3.1.21.2]
mflW37_6290: DNA polymerase I [K02335; EC 2.7.7.7]
mflW37_1650: DNA ligase [K01972; EC 6.5.1.2]

The pathway described above: Base excision repair - Mesoplasma florum W37
KEGG pathway mfw03410
Class: Genetic Information Processing > Replication and repair
